Fatty acid oxidation in Frisingicoccus caecimuris DSM 28559
Subsystem of AGORA2 Frisingicoccus caecimuris DSM 28559, a genome-scale metabolic model of Frisingicoccus caecimuris DSM 28559, version 2.01. It holds 8 reactions and 4 genes.

1. acetyl-CoA C-acyltransferase (butanoyl-CoA) (r), EC 2.3.1.16
   Acetyl-CoA + Butanoyl-CoA ⇌ 3-Oxohexanoyl-CoA + CoA  (cytosol)
   Genes: (Frisingicoccus_caecimuris_DSM_28559__.RAST.CDS.421 or Frisingicoccus_caecimuris_DSM_28559__.RAST.CDS.211) or (Frisingicoccus_caecimuris_DSM_28559__.RAST.CDS.211 or Frisingicoccus_caecimuris_DSM_28559__.RAST.CDS.421)

2. acetyl-CoA C-acyltransferase (hexanoyl-CoA) (r), EC 2.3.1.16
   Acetyl-CoA + Hexanoyl-CoA (n-C6:0CoA) ⇌ 3-Oxooctanoyl-CoA + CoA  (cytosol)
   Genes: Frisingicoccus_caecimuris_DSM_28559__.RAST.CDS.421 or Frisingicoccus_caecimuris_DSM_28559__.RAST.CDS.211

3. acetyl-CoA C-acyltransferase (octanoyl-CoA) (r), EC 2.3.1.16
   Acetyl-CoA + Octanoyl-CoA (n-C8:0CoA) ⇌ 3-Oxodecanoyl-CoA + CoA  (cytosol)
   Genes: Frisingicoccus_caecimuris_DSM_28559__.RAST.CDS.421 or Frisingicoccus_caecimuris_DSM_28559__.RAST.CDS.211

4. acetyl-CoA C-acyltransferase (decanoyl-CoA) (r), EC 2.3.1.16
   Acetyl-CoA + Decanoyl-CoA (n-C10:0CoA) ⇌ 3-Oxododecanoyl-CoA + CoA  (cytosol)
   Genes: Frisingicoccus_caecimuris_DSM_28559__.RAST.CDS.421 or Frisingicoccus_caecimuris_DSM_28559__.RAST.CDS.211

5. acetyl-CoA C-acyltransferase (dodecanoyl-CoA) (r), EC 2.3.1.16
   Acetyl-CoA + Dodecanoyl-CoA (n-C12:0CoA) ⇌ 3-Oxotetradecanoyl-CoA + CoA  (cytosol)
   Genes: Frisingicoccus_caecimuris_DSM_28559__.RAST.CDS.211 or Frisingicoccus_caecimuris_DSM_28559__.RAST.CDS.421

6. acetyl-CoA C-acyltransferase (tetradecanoyl-CoA) (r), EC 2.3.1.16
   Acetyl-CoA + Tetradecanoyl-CoA (n-C14:0CoA) ⇌ 3-oxopalmitoyl-CoA(4-) + CoA  (cytosol)
   Genes: Frisingicoccus_caecimuris_DSM_28559__.RAST.CDS.421 or Frisingicoccus_caecimuris_DSM_28559__.RAST.CDS.211

7. Acetyl Coenzyme A Acp Transacylase, EC 2.3.1.38
   acyl carrier protein + Acetyl-CoA ⇌ Acetyl-ACP + CoA  (cytosol)
   Genes: Frisingicoccus_caecimuris_DSM_28559__.RAST.CDS.2238 and unknown gene

8. Malonyl Coenzyme A-Acp Transacylase, EC 2.3.1.85
   acyl carrier protein + Malonyl-CoA ⇌ CoA + Malonyl-[acyl-carrier protein]  (cytosol)
   Genes: Frisingicoccus_caecimuris_DSM_28559__.RAST.CDS.2236

Genes: Frisingicoccus_caecimuris_DSM_28559__.RAST.CDS.421, Frisingicoccus_caecimuris_DSM_28559__.RAST.CDS.211, Frisingicoccus_caecimuris_DSM_28559__.RAST.CDS.2238, Frisingicoccus_caecimuris_DSM_28559__.RAST.CDS.2236